Nicotinate and nicotinamide metabolism - Mycolicibacterium pallens
KEGG pathway mpae00760
Organism: Mycolicibacterium pallens (Prokaryotes > Bacteria > Actinomycetota > Mycolicibacterium)
Derived from the reference map by orthology, which does not show that the pathway is active here.
Class: Metabolism > Metabolism of cofactors and vitamins

NAD biosynthesis, aspartate => quinolinate => NAD (module M00115, complete in this genome):
1) L-Aspartate => Iminoaspartate. L-Aspartate + Oxygen <=> Iminoaspartate + Hydrogen peroxide (R00481, EC 1.4.3.16). Catalysed by L-aspartate oxidase: K0O64_13795.
2) Iminoaspartate => Quinolinate. Quinolinate + 2 H2O + Orthophosphate <=> Iminoaspartate + Glycerone phosphate (R04292, EC 2.5.1.72). Catalysed by quinolinate synthase: nadA (K0O64_13790).
3) Quinolinate => Nicotinate D-ribonucleotide. Nicotinate D-ribonucleotide + Diphosphate + CO2 <=> Quinolinate + 5-Phospho-alpha-D-ribose 1-diphosphate (R03348, EC 2.4.2.19). Catalysed by nicotinate-nucleotide pyrophosphorylase (carboxylating): nadC (K0O64_13800).
4) Nicotinate D-ribonucleotide <=> Deamino-NAD+. ATP + Nicotinate D-ribonucleotide <=> Diphosphate + Deamino-NAD+ (R03005, EC 2.7.7.1, 2.7.7.18). Catalysed by nicotinate-nucleotide adenylyltransferase: nadD (K0O64_19455); HTH-type transcriptional regulator, transcriptional repressor of NAD biosynthesis genes: K0O64_04305.
5) Deamino-NAD+ => NAD+. ATP + Deamino-NAD+ + L-Glutamine + H2O <=> AMP + Diphosphate + NAD+ + L-Glutamate (R00257, EC 6.3.5.1). Catalysed by NAD+ synthase (glutamine-hydrolysing): K0O64_19490.

Further reactions:
- Succinate semialdehyde => Succinate. Succinate semialdehyde + NAD+ + H2O <=> Succinate + NADH + H+ (R00713, EC 1.2.1.16). Catalysed by succinate-semialdehyde dehydrogenase / glutarate-semialdehyde dehydrogenase: K0O64_01885, K0O64_23805.
- Succinate semialdehyde => Succinate. Succinate semialdehyde + NADP+ + H2O <=> Succinate + NADPH + H+ (R00714, EC 1.2.1.16, 1.2.1.79). Catalysed by succinate-semialdehyde dehydrogenase / glutarate-semialdehyde dehydrogenase: K0O64_01885, K0O64_23805.
- Nicotinate D-ribonucleotide <=> Nicotinate. Nicotinate D-ribonucleotide + Diphosphate + ADP + Orthophosphate <=> Nicotinate + 5-Phospho-alpha-D-ribose 1-diphosphate + ATP + H2O + H+ (R01724, EC 6.3.4.21). Catalysed by nicotinate phosphoribosyltransferase: K0O64_21835.
- Nicotinate D-ribonucleotide => Nicotinate D-ribonucleoside. Nicotinate D-ribonucleotide + H2O <=> Nicotinate D-ribonucleoside + Orthophosphate (R03346, EC 3.1.3.5). Catalysed by 5'-nucleotidase: K0O64_24305; 5'-nucleotidase: K0O64_10460.
- Nicotinate D-ribonucleoside <=> Nicotinate. Nicotinate D-ribonucleoside + Orthophosphate <=> Nicotinate + alpha-D-Ribose 1-phosphate + H+ (R02295, EC 2.4.2.1). Catalysed by purine-nucleoside phosphorylase: K0O64_07115.
- Deamino-NAD+ => Nicotinate D-ribonucleotide. Deamino-NAD+ + H2O <=> AMP + Nicotinate D-ribonucleotide (R03004, EC 3.6.1.22, 3.6.1.9). Catalysed by NAD+ diphosphatase: nudC (K0O64_07820); nucleoside triphosphate diphosphatase: K0O64_23145.
- Nicotinamide => Nicotinate. Nicotinamide + H2O <=> Nicotinate + Ammonia (R01268, EC 3.5.1.19). Catalysed by nicotinamidase/pyrazinamidase: K0O64_14345.
- NAD+ => Nicotinamide D-ribonucleotide. NAD+ + H2O <=> AMP + Nicotinamide D-ribonucleotide (R00103, EC 3.6.1.22, 3.6.1.9). Catalysed by NAD+ diphosphatase: nudC; nucleoside triphosphate diphosphatase: K0O64_23145.
- Nicotinamide D-ribonucleotide <=> NAD+. ATP + Nicotinamide D-ribonucleotide <=> Diphosphate + NAD+ (R00137, EC 2.7.7.1, 2.7.7.18). Catalysed by nicotinate-nucleotide adenylyltransferase: nadD; HTH-type transcriptional regulator, transcriptional repressor of NAD biosynthesis genes: K0O64_04305.
- NAD+ => NADP+. ATP + NAD+ <=> ADP + NADP+ (R00104, EC 2.7.1.23). Catalysed by NAD+ kinase: K0O64_16950.
- NAD+ <=> NADP+. NADPH + NAD+ <=> NADP+ + NADH (R00112, EC 1.6.1.1). Catalysed by NAD(P) transhydrogenase: sthA (K0O64_11515).
- NAD+ => Nicotinamide. NAD+ + Histone N6-acetyl-L-lysine + H2O <=> Nicotinamide + Histone-L-lysine + O-Acetyl-ADP-ribose + H+ (R10633, EC 2.3.1.286). Catalysed by NAD-dependent protein deacetylase/lipoamidase: K0O64_06275.
- NAD+ => Nicotinamide. NAD+ + Protein N6-acetyl-L-lysine + H2O <=> Nicotinamide + Protein lysine + O-Acetyl-ADP-ribose + H+ (R10634, EC 2.3.1.286). Catalysed by NAD-dependent protein deacetylase/lipoamidase: K0O64_06275.
- NAD+ <=> NADP+. NADPH + NAD+ + H+ <=> NADP+ + NADH + H+ (R13176, EC 7.1.1.1). Catalysed by proton-translocating NAD(P)+ transhydrogenase subunit alpha: K0O64_00975; proton-translocating NAD(P)+ transhydrogenase subunit beta: pntB (K0O64_00970).
- Nicotinamide D-ribonucleotide => Nicotinate D-ribonucleotide. Nicotinamide D-ribonucleotide + H2O <=> Nicotinate D-ribonucleotide + Ammonia (R02322, EC 3.5.1.42). Catalysed by nicotinamide-nucleotide amidase: K0O64_11340.
- Nicotinamide D-ribonucleotide => Nicotinamide-beta-riboside. Nicotinamide D-ribonucleotide + H2O <=> Nicotinamide-beta-riboside + Orthophosphate (R02323, EC 3.1.3.5). Catalysed by 5'-nucleotidase: K0O64_24305; 5'-nucleotidase: K0O64_10460.
- Nicotinamide-beta-riboside <=> Nicotinamide. Nicotinamide-beta-riboside + Orthophosphate <=> Nicotinamide + alpha-D-Ribose 1-phosphate (R02294, EC 2.4.2.1). Catalysed by purine-nucleoside phosphorylase: K0O64_07115.
- Nicotinamide-beta-riboside => Nicotinamide D-ribonucleotide. ATP + Nicotinamide-beta-riboside <=> ADP + Nicotinamide D-ribonucleotide (R02324, EC 2.7.1.22). Catalysed by HTH-type transcriptional regulator, transcriptional repressor of NAD biosynthesis genes: K0O64_04305.

Modules complete in this genome:
- NAD biosynthesis, aspartate => quinolinate => NAD (M00115)
